Polyketide sugar unit biosynthesis - Marinobacter nauticus ATCC 49840
KEGG pathway mhc00523
Organism: Marinobacter nauticus ATCC 49840 (Prokaryotes > Bacteria > other Gammaproteobacteria > Marinobacter)
Genes are placed on KEGG's reference pathway by orthology. The organism may not use every step.
Class: Metabolism > Metabolism of terpenoids and polyketides

dTDP-L-Rha biosynthesis, Glc-1P => dTDP-L-Rha (module M00793, complete in this genome):
1) D-Glucose 1-phosphate => dTDP-glucose. dTTP + D-Glucose 1-phosphate <=> Diphosphate + dTDP-glucose (R02328, EC 2.7.7.24). Catalysed by glucose-1-phosphate thymidylyltransferase: rffH (MARHY2521).
2) dTDP-glucose => dTDP-4-oxo-6-deoxy-D-glucose. dTDP-glucose <=> dTDP-4-oxo-6-deoxy-D-glucose + H2O (R06513, EC 4.2.1.46). Catalysed by dTDP-glucose 4,6-dehydratase: rffG (MARHY2523).
3) dTDP-4-oxo-6-deoxy-D-glucose <=> dTDP-4-dehydro-beta-L-rhamnose (R06514, EC 5.1.3.13). Catalysed by dTDP-4-dehydrorhamnose 3,5-epimerase: rfbC (MARHY2520).
4) dTDP-4-dehydro-beta-L-rhamnose => dTDP-L-rhamnose. dTDP-L-rhamnose + NADP+ <=> dTDP-4-dehydro-beta-L-rhamnose + NADPH + H+ (R02777, EC 1.1.1.133). Catalysed by dTDP-4-dehydrorhamnose reductase: MARHY0861, rfbD (MARHY2522).

Modules complete in this genome:
dTDP-L-Rha biosynthesis, Glc-1P => dTDP-L-Rha (M00793)
